Pathway: Nicotinate and nicotinamide metabolism - Nitratireductor kimnyeongensis
KEGG pathway nki00760
Organism: Nitratireductor kimnyeongensis (Prokaryotes > Bacteria > Alphaproteobacteria > Nitratireductor)
Genes are placed on KEGG's reference pathway by orthology. The organism may not use every step.
Only part of this genome's gene assignments is listed here.
Class: Metabolism > Metabolism of cofactors and vitamins

[Reactions]
* Maleic acid <=> Fumarate (R01087, EC 5.2.1.1). Catalysed by maleate isomerase: KW403_11270.
* Nicotinate D-ribonucleotide <=> Nicotinate. Nicotinate D-ribonucleotide + Diphosphate + ADP + Orthophosphate <=> Nicotinate + 5-Phospho-alpha-D-ribose 1-diphosphate + ATP + H2O + H+ (R01724, EC 6.3.4.21). Catalysed by nicotinate phosphoribosyltransferase: pncB (KW403_00270).
* Nicotinate D-ribonucleotide => Nicotinate D-ribonucleoside. Nicotinate D-ribonucleotide + H2O <=> Nicotinate D-ribonucleoside + Orthophosphate (R03346, EC 3.1.3.5). Catalysed by 5'/3'-nucleotidase: surE (KW403_00915), KW403_19215; 5'-nucleotidase / UDP-sugar diphosphatase: KW403_03840.
* Deamino-NAD+ => Nicotinate D-ribonucleotide. Deamino-NAD+ + H2O <=> AMP + Nicotinate D-ribonucleotide (R03004, EC 3.6.1.22, 3.6.1.9). Catalysed by NAD+ diphosphatase: nudC (KW403_09875); nucleoside triphosphate diphosphatase: mazG (KW403_17280).
* Nicotinamide => Nicotinate. Nicotinamide + H2O <=> Nicotinate + Ammonia (R01268, EC 3.5.1.19). Catalysed by nicotinamidase/pyrazinamidase: pncA (KW403_05190).
* NAD+ => Nicotinamide D-ribonucleotide. NAD+ + H2O <=> AMP + Nicotinamide D-ribonucleotide (R00103, EC 3.6.1.22, 3.6.1.9). Catalysed by NAD+ diphosphatase: nudC; nucleoside triphosphate diphosphatase: mazG.
* Nicotinamide D-ribonucleotide => Nicotinamide-beta-riboside. Nicotinamide D-ribonucleotide + H2O <=> Nicotinamide-beta-riboside + Orthophosphate (R02323, EC 3.1.3.5). Catalysed by 5'/3'-nucleotidase: surE, KW403_19215; 5'-nucleotidase / UDP-sugar diphosphatase: KW403_03840.
